Flavobacterium_frigidarium_A8_bc54__testmultiplegenomes.RAST.fbamodel (TheMEMOLab/SalmonMicrobialGenomeAtlas_SMGA): Riboflavin metabolism
Organism: Flavobacterium frigidarium
9 reactions and 7 genes.
The model file names no subsystems; reactions are grouped by the subsystem or pathway that their identifiers have in BiGG, VMH, KEGG or MetaCyc, so a group may be only a fragment of its pathway.

reaction | equation | compartment | EC | gene rule | PMID
D ribulose 5 phosphate formate lyase L 3 4 dihydroxybutan 2 one 4 phosphate forming | D-Ribulose5-phosphate → Formate + H+ + 3-4-dihydroxy-2-butanone4-phosphate | cytosol_0 | 4.1.99.12 | Flavobacterium_frigidarium_A8_bc54__testmultiplegenomes.RAST.CDS.3072 or Flavobacterium_frigidarium_A8_bc54__testmultiplegenomes.RAST.CDS.2432 | -
5 amino 6 D ribitylaminouracil butanedionetransferase | 4--1-D-Ribitylamino-5-aminouracil + 3-4-dihydroxy-2-butanone4-phosphate → 2 H2O + Phosphate + H+ + 6-7-Dimethyl-8--1-D-ribityllumazine | cytosol_0 | 2.5.1.78 | Flavobacterium_frigidarium_A8_bc54__testmultiplegenomes.RAST.CDS.1906 | -
6 7 Dimethyl 8 1 D ribityllumazine 6 7 dimethyl 8 1 D ribityllumazine 2 3 butanediyltransferase | H+ + 2 6-7-Dimethyl-8--1-D-ribityllumazine → Riboflavin + 4--1-D-Ribitylamino-5-aminouracil | cytosol_0 | 2.5.1.9 | Flavobacterium_frigidarium_A8_bc54__testmultiplegenomes.RAST.CDS.627 or Flavobacterium_frigidarium_A8_bc54__testmultiplegenomes.RAST.CDS.628 | -
ATP:riboflavin 5'-phosphotransferase | ATP + Riboflavin ⇌ ADP + FMN + H+ | cytosol_0 | 2.7.1.26 | Flavobacterium_frigidarium_A8_bc54__testmultiplegenomes.RAST.CDS.1155 | -
ATP:FMN adenylyltransferase | ATP + FMN → PPi + FAD | cytosol_0 | 2.7.7.2 | Flavobacterium_frigidarium_A8_bc54__testmultiplegenomes.RAST.CDS.1155 | -
GTP 7 8 8 9 dihydrolase diphosphate forming | 3 H2O + GTP → PPi + Formate + 3 H+ + 2,5-Diamino-6-(5'-phosphoribosylamino)-4-pyrimidineone | cytosol_0 | 3.5.4.25 | Flavobacterium_frigidarium_A8_bc54__testmultiplegenomes.RAST.CDS.2432 | -
2 5 Diamino 6 hydroxy 4 5 phosphoribosylamino pyrimidine 2 aminohydrolase | H2O + H+ + 2,5-Diamino-6-(5'-phosphoribosylamino)-4-pyrimidineone → NH3 + 5-Amino-6--5-phosphoribosylaminouracil | cytosol_0 | 3.5.4.26 | Flavobacterium_frigidarium_A8_bc54__testmultiplegenomes.RAST.CDS.4532 | -
5-amino-6-(5-phosphoribitylamino)uracil:NADP+ 1'-oxidoreductase | NADP + 5-Amino-6--5-phosphoribitylaminouracil ⇌ NADPH + H+ + 5-Amino-6--5-phosphoribosylaminouracil | cytosol_0 | 1.1.1.193 | Flavobacterium_frigidarium_A8_bc54__testmultiplegenomes.RAST.CDS.4532 | -
2,5-diamino-6-ribitylamino-4(3H)-pyrimidinone 5'-phosphate deaminase | H2O + H+ + 2,5-diamino-6-ribitylamino-4(3H)-pyrimidinone 5'-phosphate → NH3 + 5-Amino-6--5-phosphoribitylaminouracil | cytosol_0 | 3.5.4.- | Flavobacterium_frigidarium_A8_bc54__testmultiplegenomes.RAST.CDS.4532 | -

Genes: Flavobacterium_frigidarium_A8_bc54__testmultiplegenomes.RAST.CDS.3072, Flavobacterium_frigidarium_A8_bc54__testmultiplegenomes.RAST.CDS.2432, Flavobacterium_frigidarium_A8_bc54__testmultiplegenomes.RAST.CDS.1155, Flavobacterium_frigidarium_A8_bc54__testmultiplegenomes.RAST.CDS.1906, Flavobacterium_frigidarium_A8_bc54__testmultiplegenomes.RAST.CDS.627, Flavobacterium_frigidarium_A8_bc54__testmultiplegenomes.RAST.CDS.628, Flavobacterium_frigidarium_A8_bc54__testmultiplegenomes.RAST.CDS.4532